Siroheme biosynthesis in Seonamhaeicola sediminis

Class: Porphyrin-containing compound metabolism. Proteins placed by automatic annotation (unreviewed entries).

Sub-pathway: sirohydrochlorin from precorrin-2
Step 1 of 1: precorrin-2 dehydrogenase (EC 1.3.1.76). Genes: E1J38_005770 (A0A562YGB2)
  precorrin-2 + NAD(+) = sirohydrochlorin + NADH + 2 H(+) [RHEA:15613]
